Organism: Spiribacter salilacus. Proteins placed by automatic annotation (unreviewed entries).

Member: phenylacetate--CoA ligase (EC 6.2.1.30). Genes: paaF (GH984_07140, A0A6N7QSA8)
  2-phenylacetate + ATP + CoA = phenylacetyl-CoA + AMP + diphosphate [RHEA:20956]

Pathway: phenylacetate degradation (aromatic compound metabolism) in Spiribacter salilacus.
